Tetrahydrofolylpolyglutamate biosynthesis in Onchocerca flexuosa

Class: Cofactor biosynthesis. Proteins placed by automatic annotation (unreviewed entries).

Member: tetrahydrofolate synthase (EC 6.3.2.17). Genes: X798_02738 (A0A238BZS1)
  (6S)-5,6,7,8-tetrahydrofolyl-(gamma-L-Glu)(n) + L-glutamate + ATP = (6S)-5,6,7,8-tetrahydrofolyl-(gamma-L-Glu)(n+1) + ADP + phosphate + H(+) [RHEA:10580]
